S-adenosyl-L-methionine biosynthesis in Deinococcus gobiensis I-0

Class: Amino-acid biosynthesis. Proteins placed by automatic annotation (unreviewed entries).

Sub-pathway: S-adenosyl-L-methionine from L-methionine
Step 1 of 1: methionine adenosyltransferase (EC 2.5.1.6). Genes: metK (DGo_CA0953, H8GYV3)
  L-methionine + ATP + H2O = S-adenosyl-L-methionine + phosphate + diphosphate [RHEA:21080]
